1,6-anhydro-N-acetylmuramate degradation in Rugamonas fusca

Class: Amino-sugar metabolism. Proteins placed by automatic annotation (unreviewed entries).

Member: anhydro-N-acetylmuramic acid kinase (EC 2.7.1.170). Genes: anmK (H3H36_10345, A0A7W2I6R4)
  1,6-anhydro-N-acetyl-beta-muramate + ATP + H2O = N-acetyl-D-muramate 6-phosphate + ADP + H(+) [RHEA:24952]
Member: N-acetylmuramic acid 6-phosphate etherase (EC 4.2.1.126). Genes: murQ (H3H36_05230, A0A7W2EF28)
  N-acetyl-D-muramate 6-phosphate + H2O = N-acetyl-D-glucosamine 6-phosphate + (R)-lactate [RHEA:26410]
